Organism: Serpula lacrymans var. lacrymans S7.3. Proteins placed by automatic annotation (unreviewed entries).

Member: thymidylate synthase (EC 2.1.1.45). Genes: SERLA73DRAFT_67936 (F8PFC1)
  dUMP + (6R)-5,10-methylene-5,6,7,8-tetrahydrofolate = 7,8-dihydrofolate + dTMP [RHEA:12104]

Pathway: dTTP biosynthesis (pyrimidine metabolism) in Serpula lacrymans var. lacrymans S7.3.
